A KEGG organism pathway
Organism: Polynucleobacter corsicus (Prokaryotes > Bacteria > Betaproteobacteria > Polynucleobacter)
Projected from a reference pathway through KEGG orthologs, so not all of it need apply to this organism.

## Genes
  mfd (C2747_05310): transcription-repair coupling factor [K03723; EC 5.6.2.4]
  uvrA (C2747_09530): excinuclease ABC subunit UvrA [K03701]
  uvrB (C2747_07405): excinuclease ABC subunit UvrB [K03702]
  uvrC (C2747_07670): excinuclease ABC subunit UvrC [K03703]
  C2747_08690: UvrD-helicase domain-containing protein [K03657; EC 5.6.2.4]
  polA (C2747_08670): DNA polymerase I [K02335; EC 2.7.7.7]
  ligA (C2747_07175): NAD-dependent DNA ligase LigA [K01972; EC 6.5.1.2]

The pathway described above: Nucleotide excision repair - Polynucleobacter corsicus
KEGG pathway pcos03420
Class: Genetic Information Processing > Replication and repair
